Enterobactin biosynthesis in Enterovibrio nigricans DSM 22720

Class: Siderophore biosynthesis. Proteins placed by automatic annotation (unreviewed entries).

Member. Genes: SAMN02745132_03568 (A0A1T4VAV4)
  apo-[peptidyl-carrier protein] + CoA = holo-[peptidyl-carrier protein] + adenosine 3',5'-bisphosphate + H(+) [RHEA:46228]
  apo-[aryl-carrier protein] + CoA = holo-[aryl-carrier protein] + adenosine 3',5'-bisphosphate + H(+) [RHEA:48404]
